A KEGG organism pathway
Organism: Antarcticibacterium flavum (Prokaryotes > Bacteria > Bacteroidota > Antarcticibacterium)
Projected from a reference pathway through KEGG orthologs, so not all of it need apply to this organism.

[Genes]
* FHG64_05775: Ku protein [K10979]
* ligD (FHG64_05770): DNA ligase D [K01971; EC 6.5.1.1]

Name of this pathway: Non-homologous end-joining - Antarcticibacterium flavum
KEGG pathway afla03450
Class: Genetic Information Processing > Replication and repair
